A KEGG organism pathway
Organism: Idiomarina loihiensis GSL 199 (Prokaryotes > Bacteria > other Gammaproteobacteria > Idiomarina)
Derived from the reference map by orthology, which does not show that the pathway is active here.

Reaction sequence 1
1) UDP-glucose => UDP-glucuronate. UDP-glucose + H2O + 2 NAD+ <=> UDP-glucuronate + 2 NADH + 2 H+ (R00286, EC 1.1.1.22). Catalysed by UDPglucose 6-dehydrogenase: K734_02695.
2) UDP-glucuronate <=> UDP-D-galacturonate (R01385, EC 5.1.3.6). Catalysed by UDP-glucuronate 4-epimerase: K734_02825.

Further reactions
- D-Glucuronolactone <=> D-Glucarate. D-Glucuronolactone + NAD+ + 2 H2O <=> D-Glucarate + NADH + H+ (R02957, EC 1.2.1.3). Catalysed by aldehyde dehydrogenase (NAD+): K734_10035.
- 2,5-Dioxopentanoate <=> 2-Oxoglutarate. 2,5-Dioxopentanoate + NADP+ + H2O <=> 2-Oxoglutarate + NADPH + H+ (R00264, EC 1.2.1.3). Catalysed by aldehyde dehydrogenase (NAD+): K734_10035.

Name of this pathway: Ascorbate and aldarate metabolism - Idiomarina loihiensis GSL 199
KEGG pathway ili00053
Class: Metabolism > Carbohydrate metabolism

Modules complete in this genome
- UDP-GlcA/GalA biosynthesis, UDP-Glc => UDP-GlcA => UDP-GalA (M00999)
